# Glycerolipid metabolism - Gloeothece citriformis
KEGG pathway cyc00561
Organism: Gloeothece citriformis (Prokaryotes > Bacteria > Cyanobacteriota > Gloeothece)
Genes are placed on KEGG's reference pathway by orthology. The organism may not use every step.
Class: Metabolism > Lipid metabolism

[Acylglycerol degradation (module M00098, complete in this genome)]
1. Triacylglycerol => 1,2-Diacyl-sn-glycerol. Triacylglycerol + H2O <=> 1,2-Diacyl-sn-glycerol + Fatty acid (R02250, EC 3.1.1.3). Catalysed by triacylglycerol lipase: PCC7424_0752, PCC7424_2727.
2. 1,2-Diacyl-sn-glycerol => 1-Acylglycerol. 1,2-Diacyl-sn-glycerol + H2O <=> 1-Acylglycerol + Fatty acid (R02687, EC 3.1.1.3). Catalysed by triacylglycerol lipase: PCC7424_0752, PCC7424_2727.
3. 1-Acylglycerol => Glycerol. 1-Acylglycerol + H2O <=> Glycerol + Fatty acid (R01351, EC 3.1.1.23). Catalysed by acylglycerol lipase: PCC7424_3691.

[Sulfoquinovosyldiacylglycerol (SQDG) biosynthesis, glucose-1P => SQDG (module M01048, complete in this genome)]
1. D-Glucose 1-phosphate => UDP-glucose. UTP + D-Glucose 1-phosphate <=> Diphosphate + UDP-glucose (R00289, EC 2.7.7.9). Catalysed by UTP---glucose-1-phosphate uridylyltransferase: PCC7424_1511.
2. UDP-glucose => UDP-6-sulfoquinovose. UDP-glucose + Sulfite <=> UDP-6-sulfoquinovose + H2O (R05775, EC 3.13.1.1). Catalysed by UDP-sulfoquinovose synthase: PCC7424_4915.
3. UDP-6-sulfoquinovose + 1,2-Diacyl-sn-glycerol => Sulfoquinovosyldiacylglycerol. UDP-6-sulfoquinovose + 1,2-Diacyl-sn-glycerol <=> Sulfoquinovosyldiacylglycerol + UDP (R06867). Catalysed by sulfoquinovosyltransferase: PCC7424_4916.

[Triacylglycerol biosynthesis (module M00089, partly present)]
1. sn-Glycerol 3-phosphate => 1-Acyl-sn-glycerol 3-phosphate. Reaction R00851. No gene is listed for this step.
2. 1-Acyl-sn-glycerol 3-phosphate => Phosphatidate. Phosphatidate + CoA <=> 1-Acyl-sn-glycerol 3-phosphate + Acyl-CoA (R02241, EC 2.3.1.51). Catalysed by 1-acyl-sn-glycerol-3-phosphate acyltransferase: PCC7424_0458.
3. Phosphatidate => 1,2-Diacyl-sn-glycerol. Reaction R02239. No gene is listed for this step.
4. 1,2-Diacyl-sn-glycerol => Triacylglycerol. Triacylglycerol + CoA <=> 1,2-Diacyl-sn-glycerol + Acyl-CoA (R02251, EC 2.3.1.20). Catalysed by diacylglycerol/phytol O-acyltransferase: PCC7424_3418.

[Further reactions]
- Acyl phosphate + sn-Glycerol 3-phosphate => 1-Acyl-sn-glycerol 3-phosphate. Acyl phosphate + sn-Glycerol 3-phosphate <=> 1-Acyl-sn-glycerol 3-phosphate + Orthophosphate (R12241, EC 2.3.1.275). Catalysed by acyl phosphate:glycerol-3-phosphate acyltransferase: PCC7424_5082.
- 1,2-Diacyl-sn-glycerol => Phosphatidate. ATP + 1,2-Diacyl-sn-glycerol <=> ADP + Phosphatidate (R02240, EC 2.7.1.107). Catalysed by diacylglycerol kinase (ATP): PCC7424_2712.
- 1,2-Diacyl-sn-glycerol => 3-D-Glucosyl-1,2-diacylglycerol. UDP-glucose + 1,2-Diacyl-sn-glycerol <=> UDP + 3-D-Glucosyl-1,2-diacylglycerol (R02689, EC 2.4.1.336). Catalysed by 1,2-diacylglycerol 3-beta-glucosyltransferase: PCC7424_4425.
- 3-D-Glucosyl-1,2-diacylglycerol <=> 1,2-Diacyl-3-beta-D-galactosyl-sn-glycerol (R11080, EC 5.1.3.34). Catalysed by monoglucosyldiacylglycerol epimerase: PCC7424_3384.
- Glycerone => Glycerone phosphate. Phosphoenolpyruvate + Glycerone <=> Pyruvate + Glycerone phosphate (R01012, EC 2.7.1.121). Catalysed by phosphoenolpyruvate---glycerone phosphotransferase subunit DhaK: PCC7424_4782; phosphoenolpyruvate---glycerone phosphotransferase subunit DhaL: PCC7424_4780.
- D-Glyceraldehyde <=> D-Glycerate. D-Glyceraldehyde + NAD+ + H2O <=> D-Glycerate + NADH + H+ (R01752, EC 1.2.1.3). Catalysed by aldehyde dehydrogenase (NAD+): PCC7424_0165, PCC7424_3759.
- D-Glycerate => 3-Phospho-D-glycerate. ATP + D-Glycerate <=> ADP + 3-Phospho-D-glycerate (R01514, EC 2.7.1.31). Catalysed by D-glycerate 3-kinase: PCC7424_0354.
- Acyl-[acyl-carrier protein] => Acyl phosphate. Acyl-[acyl-carrier protein] + Orthophosphate <=> Acyl phosphate + Acyl-carrier protein (R12240, EC 2.3.1.274). Catalysed by phosphate acyltransferase: PCC7424_1042.

[Modules complete in this genome]
- Acylglycerol degradation (M00098)
- Sulfoquinovosyldiacylglycerol (SQDG) biosynthesis, glucose-1P => SQDG (M01048)
